Organism: Olea europaea
Source: MapMan bin assignment (PLAZA 5.0)

Genes assigned to this bin (2):
- Oeu060435.2
- Oeu026955.4

MapMan bin: Cell wall organisation > sporopollenin > exine wall formation > primexine deposition factor (NPU)
Identifier: 21.8.3.3
Parent bin: Cell wall organisation > sporopollenin > exine wall formation
